A KEGG organism pathway
Organism: Pseudoalteromonas nigrifaciens (Prokaryotes > Bacteria > other Gammaproteobacteria > Pseudoalteromonas)
Genes are placed on KEGG's reference pathway by orthology. The organism may not use every step.

Reactions
* 2,5-Dichloro-carboxymethylenebut-2-en-4-olide => 2,5-Dichloro-4-oxohex-2-enedioate. 2,5-Dichloro-carboxymethylenebut-2-en-4-olide + H2O <=> 2,5-Dichloro-4-oxohex-2-enedioate (R06835, EC 3.1.1.45). Catalysed by carboxymethylenebutenolidase: PNIG_a2842.
* Chloroacetic acid => Glycolate. Chloroacetic acid + H2O <=> Glycolate + Hydrochloric acid (R05287, EC 3.8.1.2). Catalysed by 2-haloacid dehalogenase: PNIG_a2451.
* cis-2-Chloro-4-carboxymethylenebut-2-en-1,4-olide => 2-Chloromaleylacetate. cis-2-Chloro-4-carboxymethylenebut-2-en-1,4-olide + H2O <=> 2-Chloromaleylacetate (R05511, EC 3.1.1.45). Catalysed by carboxymethylenebutenolidase: PNIG_a2842.
* trans-4-Carboxymethylenebut-2-en-4-olide => 2-Maleylacetate. trans-4-Carboxymethylenebut-2-en-4-olide + H2O <=> 2-Maleylacetate (R06838, EC 3.1.1.45). Catalysed by carboxymethylenebutenolidase: PNIG_a2842.
* cis-4-Carboxymethylenebut-2-en-4-olide => 2-Maleylacetate. cis-4-Carboxymethylenebut-2-en-4-olide + H2O <=> 2-Maleylacetate (R03893, EC 3.1.1.45). Catalysed by carboxymethylenebutenolidase: PNIG_a2842.
* Protoanemonin => cis-Acetylacrylate. Protoanemonin + H2O <=> cis-Acetylacrylate (R05510, EC 3.1.1.45). Catalysed by carboxymethylenebutenolidase: PNIG_a2842.
* 4-Chlorocatechol => 5-Chloro-2-hydroxymuconic semialdehyde. 4-Chlorocatechol + Oxygen <=> 5-Chloro-2-hydroxymuconic semialdehyde (R05406, EC 1.13.11.2). Catalysed by catechol 2,3-dioxygenase: PNIG_a1423.
* 2,3,5-Trichlorodienelactone => 2,3,5-Trichloromaleylacetate. 2,3,5-Trichlorodienelactone + H2O <=> 2,3,5-Trichloromaleylacetate (R09136, EC 3.1.1.45). Catalysed by carboxymethylenebutenolidase: PNIG_a2842.

Name of this pathway: Chlorocyclohexane and chlorobenzene degradation - Pseudoalteromonas nigrifaciens
KEGG pathway png00361
Class: Metabolism > Xenobiotics biodegradation and metabolism
